N-acetylmuramate degradation in Rouxiella badensis

Class: Amino-sugar metabolism. Proteins placed by automatic annotation (unreviewed entries).

Member: N-acetylmuramic acid 6-phosphate etherase (EC 4.2.1.126). Genes: murQ (BS640_04175, A0A1X0WJK3)
  N-acetyl-D-muramate 6-phosphate + H2O = N-acetyl-D-glucosamine 6-phosphate + (R)-lactate [RHEA:26410]
